MapMan bin: RNA processing > organelle machinery > pre-mRNA splicing > plastidial RNA splicing > group-II intron splicing
Species: Oryza sativa ssp. japonica
Database: MapMan bin assignment (PLAZA 5.0)
Identifier: 16.11.4.1.1
Parent bin: RNA processing > organelle machinery > pre-mRNA splicing > plastidial RNA splicing
Child terms with annotated genes: RNA processing > organelle machinery > pre-mRNA splicing > plastidial RNA splicing > group-II intron splicing > cPTH splicing factor (1); RNA processing > organelle machinery > pre-mRNA splicing > plastidial RNA splicing > group-II intron splicing > splicing factor (PBF2) (1); RNA processing > organelle machinery > pre-mRNA splicing > plastidial RNA splicing > group-II intron splicing > ribonuclease (RNC1) (1); RNA processing > organelle machinery > pre-mRNA splicing > plastidial RNA splicing > group-II intron splicing > RNA helicase (ISE2) (1); RNA processing > organelle machinery > pre-mRNA splicing > plastidial RNA splicing > group-II intron splicing > basal splicing factor (WTF1) (1); RNA processing > organelle machinery > pre-mRNA splicing > plastidial RNA splicing > group-II intron splicing > basal splicing factor (RH3) (1); RNA processing > organelle machinery > pre-mRNA splicing > plastidial RNA splicing > group-II intron splicing > splicing factor (mTERF4) (1); RNA processing > organelle machinery > pre-mRNA splicing > plastidial RNA splicing > group-II intron splicing > splicing factor (THA8) (1); RNA processing > organelle machinery > pre-mRNA splicing > plastidial RNA splicing > group-II intron splicing > splicing factor (CRS1) (1); RNA processing > organelle machinery > pre-mRNA splicing > plastidial RNA splicing > group-II intron splicing > CRS2-CAF splicing factor complexes (3)

RNA processing > organelle machinery > pre-mRNA splicing > plastidial RNA splicing > group-II intron splicing > cPTH splicing factor (1):
- LOC4323881 (peptidyl-tRNA hydrolase, mitochondrial-like)

RNA processing > organelle machinery > pre-mRNA splicing > plastidial RNA splicing > group-II intron splicing > splicing factor (PBF2) (1):
LOC107276689

RNA processing > organelle machinery > pre-mRNA splicing > plastidial RNA splicing > group-II intron splicing > ribonuclease (RNC1) (1):
- LOC4327567 (Ribonuclease III domain-containing protein RNC1, chloroplastic)

RNA processing > organelle machinery > pre-mRNA splicing > plastidial RNA splicing > group-II intron splicing > RNA helicase (ISE2) (1):
LOC4330670

RNA processing > organelle machinery > pre-mRNA splicing > plastidial RNA splicing > group-II intron splicing > basal splicing factor (WTF1) (1):
- LOC4339664 (protein WHAT'S THIS FACTOR 1 homolog, chloroplastic-like)

RNA processing > organelle machinery > pre-mRNA splicing > plastidial RNA splicing > group-II intron splicing > basal splicing factor (RH3) (1):
- LOC4334649 (DEAD-box ATP-dependent RNA helicase 3, chloroplastic-like)

RNA processing > organelle machinery > pre-mRNA splicing > plastidial RNA splicing > group-II intron splicing > splicing factor (mTERF4) (1):
LOC4338743

RNA processing > organelle machinery > pre-mRNA splicing > plastidial RNA splicing > group-II intron splicing > splicing factor (THA8) (1):
LOC4343537

RNA processing > organelle machinery > pre-mRNA splicing > plastidial RNA splicing > group-II intron splicing > splicing factor (CRS1) (1):
LOC4345375

RNA processing > organelle machinery > pre-mRNA splicing > plastidial RNA splicing > group-II intron splicing > CRS2-CAF splicing factor complexes (3):
- LOC4325801 (chloroplastic group IIB intron splicing facilitator CRS2, chloroplastic-like)
- LOC4326994 (CRS2-associated factor 2, chloroplastic)
- LOC4324537 (CRS2-associated factor 1, chloroplastic-like)
